Fatty acid biosynthesis in Chitinophaga costaii

Class: Lipid metabolism. Proteins placed by automatic annotation (unreviewed entries).

Member: beta-ketoacyl-[acyl-carrier-protein] synthase III (EC 2.3.1.180). Genes: fabH (GA0116948_103283, A0A1C4BWE8)
  malonyl-[ACP] + acetyl-CoA + H(+) = 3-oxobutanoyl-[ACP] + CO2 + CoA [RHEA:12080]
Member: 3-oxoacyl-[acyl-carrier-protein] reductase (EC 1.1.1.100). Genes: GA0116948_10243 (A0A1C4AAK2)
  a (3R)-hydroxyacyl-[ACP] + NADP(+) = a 3-oxoacyl-[ACP] + NADPH + H(+) [RHEA:17397]
Member: beta-ketoacyl-[acyl-carrier-protein] synthase I (EC 2.3.1.41); beta-ketoacyl-[acyl-carrier-protein] synthase II (EC 2.3.1.179). Genes: GA0116948_103116 (A0A1C4BIQ0), GA0116948_1066 (A0A1C4DMS7), GA0116948_10688 (A0A1C4DSP7)
  a fatty acyl-[ACP] + malonyl-[ACP] + H(+) = a 3-oxoacyl-[ACP] + holo-[ACP] + CO2 [RHEA:22836]
  (9Z)-hexadecenoyl-[ACP] + malonyl-[ACP] + H(+) = 3-oxo-(11Z)-octadecenoyl-[ACP] + holo-[ACP] + CO2 [RHEA:55040]
Other members. Genes: acpP (GA0116948_101407, A0A1C3ZIE8), GA0116948_101521 (A0A1C3ZRJ3), acpP (GA0116948_10687, A0A1C4DSM1)
